# ABC transporters - Streptomyces vinaceus
KEGG pathway svn02010
Organism: Streptomyces vinaceus (Prokaryotes > Bacteria > Actinomycetota > Streptomyces)
Projected from a reference pathway through KEGG orthologs, so not all of it need apply to this organism.
Class: Environmental Information Processing > Membrane transport

The ATP-binding cassette (ABC) transporters form one of the largest known protein families, and are widespread in bacteria, archaea, and eukaryotes. They couple ATP hydrolysis to active transport of a wide variety of substrates such as ions, sugars, lipids, sterols, peptides, proteins, and drugs. The structure of a prokaryotic ABC transporter usually consists of three components; typically two integral membrane proteins each having six transmembrane segments, two peripheral proteins that bind and hydrolyze ATP, and a periplasmic (or lipoprotein) substrate-binding protein. Many of the genes for the three components form operons as in fact observed in many bacterial and archaeal genomes. On the other hand, in a typical eukaryotic ABC transporter, the membrane spanning protein and the ATP-binding protein are fused, forming a multi-domain protein with the membrane-spanning domain (MSD) and the nucleotide-binding domain (NBD).

[Interactions and regulation (reference wiring, genes placed by orthology)]
* Orthophosphate is linked to the complex of CP980_18230 [pstB] + pstA + pstC + pstS (relation type not given).
* Teichoic acid is linked to the complex of CP980_05885 [tagH]/CP980_20715 [tagH] + CP980_05890 [tagG]/CP980_20720 [tagG] (relation type not given).
* Alkanesulfonate is linked to the complex of CP980_07295 [ssuB]/CP980_32275 [ssuB] + CP980_07300 [ssuC]/CP980_32270 [ssuC] + CP980_07290 [ssuA]/CP980_32280 [ssuA] (relation type not given).
* Hemine is linked to the complex of CP980_06785 [hrtA] + CP980_06790 [hrtB] (relation type not given).
* Oleandomycin is linked to the complex of CP980_23565 [oleC4] + CP980_23560 [oleC5] (relation type not given).
* Spermidine/Putrescine is linked to the complex of CP980_09155 [potA] + CP980_09150 [potB] + CP980_09145 [potC] + CP980_09160 [potD]/CP980_09215 [potD] (relation type not given).
* Thiamine is linked to the complex of CP980_09255 [thiQ] + CP980_09260 [thiP] + CP980_09265 [thiB] (relation type not given).
* Molybdate is linked to the complex of modB + modA (relation type not given).
* L-Glutamate is linked to the complex of CP980_06710 [gluA]/CP980_08720 [gluA] + CP980_06695 [gluD]/CP980_08735 [gluD] + CP980_06700 [gluC]/CP980_08730 [gluC] + CP980_04200 [gluB]/CP980_06705 [gluB]/CP980_08725 [gluB] (relation type not given).
* 2-Aminoethylphosphonate is linked to the complex of CP980_21305 [phnV] + CP980_21295 [phnT] + CP980_21310 [phnS] + CP980_21300 [phnU] (relation type not given).
* Maltose/Maltodextrin is linked to ugpC (relation type not given).
* Betaine/Choline/L-Proline is linked to the complex of CP980_03575 [proV]/CP980_28875 [proV] + CP980_03570 [proW]/CP980_28880 [proW] + CP980_28885 [proX] (relation type not given).
* Betaine/Choline/L-Proline is linked to the complex of CP980_15380 [opuA] + CP980_15370 [opuBD]/CP980_15375 [opuBD] + CP980_15365 [opuC] (relation type not given).
* Galactose oligosaccharide/Cyclomaltodextrin/Maltodextrin is linked to the complex of ugpC + CP980_23720 [ganQ] + CP980_23715 [ganP] + CP980_23710 [cycB] (relation type not given).
* L-Valine/L-Leucine/L-Isoleucine is linked to the complex of CP980_01340 [livF]/CP980_24965 [livF] + CP980_01345 [livG]/CP980_06265 [livG]/CP980_24970 [livG] + CP980_01350 [livM]/CP980_24975 [livM] + CP980_01355 [livH]/CP980_24980 [livH] + CP980_01360 [livK] group (CP980_01360 [livK], CP980_06255 [livK], CP980_19080 [livK], CP980_24985 [livK]) (relation type not given).
* Melibiose/Raffinose/Isomaltotriose is linked to ugpC (relation type not given).
* Mannitol/D-Sorbitol is linked to ugpC (relation type not given).
* D-Methionine is linked to the complex of CP980_26930 [metN] + CP980_26935 [metI] + CP980_26940 [metQ] (relation type not given).
* Sucrose/Maltose/alpha,alpha-Trehalose is linked to the complex of CP980_20745 [aglE] + ugpC + CP980_20735 [aglG] + CP980_20740 [aglF] (relation type not given).
* Oligopeptide is linked to the complex of CP980_12045 [oppF]/CP980_12080 [oppF] + CP980_12050 [oppD]/CP980_12085 [oppD] + CP980_12055 [oppC]/CP980_12090 [oppC] + CP980_12060 [oppB]/CP980_12095 [oppB] + CP980_12065 [oppA] group (CP980_12065 [oppA], CP980_12075 [oppA], CP980_12100 [oppA], CP980_17950 [oppA]) (relation type not given).
* alpha,alpha-Trehalose/Maltose is linked to CP980_01740 [thuE] (relation type not given).
* N-Acetyl-D-glucosamine is linked to the complex of CP980_07760 [ngcG] + CP980_07765 [ngcF] + ngcE (relation type not given).
* Cellobiose is linked to the complex of ugpC + CP980_03325 [cebG] + CP980_03320 [cebF] + CP980_03315 [cebE] (relation type not given).
* Chitobiose is linked to the complex of CP980_05440 [chiG] + CP980_05445 [chiF] + CP980_05450 [chiE] (relation type not given).
* alpha-1,5-L-Arabinobiose/alpha-1,5-L-Arabinotriose/alpha-1,5-L-Arabinotetraose is linked to ugpC (relation type not given).
* Chitobiose is linked to the complex of CP980_11460 [dasC] + CP980_11465 [dasB] + CP980_05125 [dasA]/CP980_11470 [dasA] + ugpC (relation type not given).
* Coelichelin/Fe-enterobactin is linked to the complex of CP980_21570 [desE] + CP980_25860 [fepD] + CP980_25870 [fepC] + CP980_25865 [fepG] (relation type not given).
* D-Glucose/D-Mannose is linked to ugpC (relation type not given).
* Adenosine/Inosine/Uridine is linked to the complex of CP980_13075 [bmpA] + CP980_13060 [nupC] + CP980_13070 [nupA] + CP980_13065 [nupB] (relation type not given).
* Zinc cation is linked to the complex of CP980_04425 [znuC]/CP980_22615 [znuC] + CP980_04430 [znuB]/CP980_22610 [znuB] + CP980_04435 [znuA]/CP980_22620 [znuA] (relation type not given).
* L-Arabinose is linked to the complex of CP980_00880 [araG] + CP980_00875 [araH] + CP980_00885 [araF] (relation type not given).
* D-Xylose is linked to the complex of CP980_07735 [xylG] + CP980_07730 [xylH] + CP980_07740 [xylF]/CP980_31530 [xylF] (relation type not given).
* AI-2/D-Ribose/D-Xylose is linked to the complex of CP980_02705 [rbsA] + CP980_02710 [rbsC] + CP980_02715 [rbsB] (relation type not given).
* Cobalt ion is linked to the complex of cbiQ + CP980_10150 [cbiM]/CP980_19995 [cbiM] + CP980_10165 [cbiO]/CP980_20005 [cbiO] + CP980_10155 [cbiN] (relation type not given).
* Nickel is linked to the complex of cbiQ + CP980_10150 [cbiM]/CP980_19995 [cbiM] + CP980_10165 [cbiO]/CP980_20005 [cbiO] (relation type not given).
* Biotin is linked to CP980_22065 [bioY] (relation type not given).
* Biotin is linked to the complex of CP980_01550 [ecfT]/CP980_23240 [ecfT] + CP980_22065 [bioY] (relation type not given).

[Genes]
* CP980_07290: aliphatic sulfonate ABC transporter substrate-binding protein [K15553]
* CP980_32280: aliphatic sulfonate ABC transporter substrate-binding protein [K15553]
* CP980_07300: ABC transporter permease [K15554]
* CP980_32270: ABC transporter permease [K15554]
* CP980_07295: ABC transporter ATP-binding protein [K15555; EC 7.6.2.14]
* CP980_32275: ABC transporter ATP-binding protein [K15555; EC 7.6.2.14]
* modA (CP980_29580): molybdate ABC transporter substrate-binding protein [K02020]
* modB (CP980_29575): molybdate ABC transporter permease subunit [K02017, K02018; EC 7.3.2.5]
* CP980_09265: thiamine ABC transporter substrate-binding protein [K02064]
* CP980_09260: iron ABC transporter permease [K02063]
* CP980_09255: ABC transporter ATP-binding protein [K02062; EC 7.6.2.15]
* CP980_09160: spermidine/putrescine ABC transporter substrate-binding protein [K11069]
* CP980_09215: spermidine/putrescine ABC transporter substrate-binding protein [K11069]
* CP980_09145: ABC transporter permease [K11070]
* CP980_09150: ABC transporter permease [K11071]
* CP980_09155: ABC transporter ATP-binding protein [K11072; EC 7.6.2.11]
* CP980_21310: 2-aminoethylphosphonate ABC transporter substrate-binding protein [K11081]
* CP980_21305: ABC transporter permease subunit [K11082]
* CP980_21300: 2-aminoethylphosphonate ABC transporter permease subunit [K11083]
* CP980_21295: ABC transporter ATP-binding protein [K11084]
* CP980_03570: ABC transporter permease subunit [K02001]
* CP980_28885: glycine/betaine ABC transporter substrate-binding protein [K02002]
* CP980_28880: ABC transporter permease subunit [K02001]
* CP980_03575: ATP-binding cassette domain-containing protein [K02000; EC 7.6.2.9]
* CP980_28875: ATP-binding cassette domain-containing protein [K02000; EC 7.6.2.9]
* CP980_15365: ABC transporter substrate-binding protein [K05845]
* CP980_15370: ABC transporter permease [K05846]
* CP980_15375: ABC transporter permease [K05846]
* CP980_15380: ATP-binding cassette domain-containing protein [K05847; EC 7.6.2.9]
* ugpC (CP980_18520): sn-glycerol-3-phosphate ABC transporter ATP-binding protein UgpC [K10112; EC 7.5.2.-]
* CP980_23710: extracellular solute-binding protein [K15770]
* CP980_23715: sugar ABC transporter permease [K15771]
* CP980_23720: carbohydrate ABC transporter permease [K15772]
* CP980_20745: carbohydrate ABC transporter substrate-binding protein [K10232]
* CP980_20740: sugar ABC transporter permease [K10233]
* CP980_20735: carbohydrate ABC transporter permease [K10234]
* CP980_01740: extracellular solute-binding protein [K10236]
* ngcE (CP980_07770): carbohydrate ABC transporter, N-acetylglucosamine/diacetylchitobiose-binding protein [K10200]
* CP980_07765: sugar ABC transporter permease [K10201]
* CP980_07760: carbohydrate ABC transporter permease [K10202]
* CP980_03315: extracellular solute-binding protein [K10240]
* CP980_03320: sugar ABC transporter permease [K10241]
* CP980_03325: carbohydrate ABC transporter permease [K10242]
* CP980_05125: extracellular solute-binding protein [K17329]
* CP980_11470: extracellular solute-binding protein [K17329]
* CP980_11465: sugar ABC transporter permease [K17330]
* CP980_11460: carbohydrate ABC transporter permease [K17331]
* CP980_05450: sugar ABC transporter substrate-binding protein [K17244]
* CP980_05445: sugar ABC transporter permease [K17245]
* CP980_05440: carbohydrate ABC transporter permease [K17246]
* CP980_13075: BMP family ABC transporter substrate-binding protein [K07335]
* CP980_13065: ABC transporter permease [K23535]
* CP980_13060: ABC transporter permease [K23536]
* CP980_13070: ABC transporter ATP-binding protein [K23537]
* CP980_02715: sugar ABC transporter substrate-binding protein [K10439]
* CP980_02710: ABC transporter permease [K10440]
* CP980_02705: sugar ABC transporter ATP-binding protein [K10441; EC 7.5.2.7]
* CP980_00885: sugar ABC transporter substrate-binding protein [K10537]
* CP980_00875: ABC transporter permease [K10538]
* CP980_00880: sugar ABC transporter ATP-binding protein [K10539; EC 7.5.2.12]
* CP980_07740: sugar ABC transporter substrate-binding protein [K10543]
* CP980_31530: sugar ABC transporter substrate-binding protein [K10543]
* CP980_07730: sugar ABC transporter permease [K10544]
* CP980_07735: sugar ABC transporter ATP-binding protein [K10545; EC 7.5.2.10]
* pstS (CP980_18245): phosphate ABC transporter substrate-binding protein PstS [K02040]
* pstC (CP980_18240): phosphate ABC transporter permease subunit PstC [K02037]
* pstA (CP980_18235): phosphate ABC transporter permease PstA [K02038]
* CP980_18230: phosphate ABC transporter ATP-binding protein [K02036; EC 7.3.2.1]
* CP980_04200: glutamate ABC transporter substrate-binding protein [K10005]
* CP980_06705: glutamate ABC transporter substrate-binding protein [K10005]
* CP980_08725: glutamate ABC transporter substrate-binding protein [K10005]
* CP980_06700: amino acid ABC transporter permease [K10006]
* CP980_08730: ABC transporter permease subunit [K10006]
* CP980_06695: amino acid ABC transporter permease [K10007]
* CP980_08735: amino acid ABC transporter permease [K10007]
* CP980_06710: amino acid ABC transporter ATP-binding protein [K10008; EC 7.4.2.1]
* CP980_08720: amino acid ABC transporter ATP-binding protein [K10008; EC 7.4.2.1]
* CP980_01360: branched-chain amino acid ABC transporter substrate-binding protein [K01999]
* CP980_06255: ABC transporter substrate-binding protein [K01999]
* CP980_19080: hypothetical protein [K01999]
* CP980_24985: branched-chain amino acid ABC transporter substrate-binding protein [K01999]
* CP980_01355: branched-chain amino acid ABC transporter permease [K01997]
* CP980_24980: branched-chain amino acid ABC transporter permease [K01997]
* CP980_01350: branched-chain amino acid ABC transporter permease [K01998]
* CP980_24975: branched-chain amino acid ABC transporter permease [K01998]
* CP980_01345: ABC transporter ATP-binding protein [K01995]
* CP980_06265: ABC transporter ATP-binding protein [K01995]
* CP980_24970: ABC transporter ATP-binding protein [K01995]
* CP980_01340: ABC transporter ATP-binding protein [K01996]
* CP980_24965: ABC transporter ATP-binding protein [K01996]
* CP980_26940: ABC transporter substrate-binding protein [K02073]
* CP980_26935: ABC transporter permease [K02072]
* CP980_26930: ATP-binding cassette domain-containing protein [K02071]
* CP980_12065: ABC transporter substrate-binding protein [K15580]
* CP980_12075: ABC transporter substrate-binding protein [K15580]
* CP980_12100: ABC transporter substrate-binding protein [K15580]
* CP980_17950: ABC transporter substrate-binding protein [K15580]
* CP980_12060: ABC transporter permease [K15581]
* CP980_12095: ABC transporter permease [K15581]
* CP980_12055: ABC transporter permease [K15582]
* CP980_12090: ABC transporter permease [K15582]
* CP980_12050: ABC transporter ATP-binding protein [K15583]
* CP980_12085: ABC transporter ATP-binding protein [K15583]
* CP980_12045: dipeptide ABC transporter ATP-binding protein [K10823]
* CP980_12080: dipeptide ABC transporter ATP-binding protein [K10823]
* CP980_21570: ABC transporter substrate-binding protein [K25287]
* CP980_25860: iron ABC transporter permease [K23186]
* CP980_25865: hypothetical protein [K23187]
* CP980_25870: ABC transporter ATP-binding protein [K23188; EC 7.2.2.17, 7.2.2.-]
* CP980_04435: ABC transporter substrate-binding protein [K09815]
* CP980_22620: zinc ABC transporter substrate-binding protein [K09815]
* CP980_04430: metal ABC transporter permease [K09816]
* CP980_22610: metal ABC transporter permease [K09816]
* CP980_04425: ATP-binding cassette domain-containing protein [K09817; EC 7.2.2.20]
* CP980_22615: metal ABC transporter ATP-binding protein [K09817; EC 7.2.2.20]
* CP980_10155: energy-coupling factor ABC transporter substrate-binding protein [K02009]
* CP980_10150: energy-coupling factor ABC transporter permease [K02007]
* CP980_19995: cobalt ABC transporter permease [K02007]
* cbiQ (CP980_10160): cobalt ECF transporter T component CbiQ [K02008]
* cbiQ (CP980_20000): cobalt ECF transporter T component CbiQ [K02008]
* CP980_10165: ATP-binding cassette domain-containing protein [K02006]
* CP980_20005: ABC transporter ATP-binding protein [K02006]
* CP980_22065: biotin transporter BioY [K03523]
* CP980_01550: energy-coupling factor transporter transmembrane protein EcfT [K16785]
* CP980_23240: energy-coupling factor transporter transmembrane protein EcfT [K16785]
* CP980_05890: ABC transporter permease [K09692]
* CP980_20720: ABC transporter permease [K09692]
* CP980_05885: ABC transporter ATP-binding protein [K09693; EC 7.5.2.4]
* CP980_20715: ABC transporter ATP-binding protein [K09693; EC 7.5.2.4]
* CP980_06790: ABC transporter permease [K09813]
* CP980_06785: ABC transporter ATP-binding protein [K09814; EC 7.6.2.-]
* CP980_23560: ABC transporter permease [K18233]
* CP980_23565: DrrA-related ABC transporter ATP-binding protein [K18232]
* CP980_20785: ABC transporter permease [K09811]
* ftsE (CP980_20780): cell division ATP-binding protein FtsE [K09812]
* CP980_22785: ABC transporter ATP-binding protein [K18887]
* CP980_22780: ABC transporter ATP-binding protein [K18888]
* cydD (CP980_17230): thiol reductant ABC exporter subunit CydD [K16014]
* CP980_03080: ABC transporter ATP-binding protein [K18230]
